A/V-type ATP synthase in Gelria Kuro-4

Genome GCF_019668485.1 (Clostridia); 8 of 8 orthologous groups present.

- NtpA, Archaeal/vacuolar-type H+-ATPase catalytic subunit A/Vma1 (COG1155; EC 7.1.2.2): K5554_RS03680 (WP_221039794.1, 590 aa)
  ATP + H2O + 4 H(+)(in) = ADP + phosphate + 5 H(+)(out)
- NtpB, Archaeal/vacuolar-type H+-ATPase subunit B/Vma2 (COG1156; EC 7.1.2.2): K5554_RS03685 (WP_221039795.1, 460 aa)
  ATP + H2O + 4 H(+)(in) = ADP + phosphate + 5 H(+)(out)
- NtpI, Archaeal/vacuolar-type H+-ATPase subunit I/STV1 (COG1269; EC 7.1.2.2): K5554_RS03655 (WP_221039789.1, 658 aa)
  ATP + H2O + 4 H(+)(in) = ADP + phosphate + 5 H(+)(out)
- NtpE, Archaeal/vacuolar-type H+-ATPase subunit E/Vma4 (COG1390; EC 7.1.2.2): K5554_RS03665 (WP_221039791.1, 201 aa)
  ATP + H2O + 4 H(+)(in) = ADP + phosphate + 5 H(+)(out)
- NtpD, Archaeal/vacuolar-type H+-ATPase subunit D/Vma8 (COG1394; EC 7.1.2.2): K5554_RS03690 (WP_221039796.1, 212 aa)
  ATP + H2O + 4 H(+)(in) = ADP + phosphate + 5 H(+)(out)
- NtpF, Archaeal/vacuolar-type H+-ATPase subunit F/Vma7 (COG1436; EC 7.1.2.2): K5554_RS03675 (WP_221039793.1, 108 aa)
  ATP + H2O + 4 H(+)(in) = ADP + phosphate + 5 H(+)(out)
- NtpC, Archaeal/vacuolar-type H+-ATPase subunit C/Vma6 (COG1527; EC 7.1.2.2): K5554_RS03670 (WP_221039792.1, 340 aa)
  ATP + H2O + 4 H(+)(in) = ADP + phosphate + 5 H(+)(out)
- NtpH, Archaeal/vacuolar-type H+-ATPase subunit H (COG2811; EC 7.1.2.2): K5554_RS07785 (WP_221037947.1, 149 aa)
  ATP + H2O + 4 H(+)(in) = ADP + phosphate + 5 H(+)(out)
